A KEGG organism pathway
Organism: Streptomyces bingchenggensis (Prokaryotes > Bacteria > Actinomycetota > Streptomyces)
Projected from a reference pathway through KEGG orthologs, so not all of it need apply to this organism.

[Genes]
- ssb (SBI_05355): single-stranded DNA-binding protein [K03111]
- SBI_07054: single-strand DNA-binding protein [K03111]
- recF (SBI_05386): recombination protein F [K03629]
- recO (SBI_07230): DNA repair protein RecO [K03584]
- recR (SBI_05125): recombination protein RecR [K06187]
- recA (SBI_03339): recombinase A [K03553]
- SBI_07981: DNA polymerase I [K02335; EC 2.7.7.7]
- ruvA (SBI_02397): Holliday junction DNA helicase RuvA [K03550]
- ruvB (SBI_02396): Holliday junction DNA helicase RuvB [K03551; EC 5.6.2.4]
- ruvC (SBI_02398): Holliday junction resolvase [K01159; EC 3.1.21.10]
- recG (SBI_03496): ATP-dependent DNA helicase RecG [K03655; EC 5.6.2.4]
- SBI_07002: exodeoxyribonuclease V [K03581; EC 3.1.11.5]
- dnaE2 (SBI_07898): DNA polymerase III subunit alpha [K02337; EC 2.7.7.7]
- dnaE1 (SBI_00111): DNA polymerase III subunit alpha [K02337; EC 2.7.7.7]
- dnaN (SBI_05384): DNA polymerase III subunit beta [K02338; EC 2.7.7.7]
- dnaZX (SBI_05127): DNA polymerase III subunits gamma and tau [K02343; EC 2.7.7.7]
- holB2 (SBI_07150): DNA polymerase III, delta subunit [K02340; EC 2.7.7.7]
- holB1 (SBI_05862): DNA polymerase III subunit delta [K02341; EC 2.7.7.7]
- dnaQ1 (SBI_02412): DNA polymerase III subunit epsilon [K02342; EC 2.7.7.7]
- danQ2 (SBI_03042): DNA polymerase III subunit epsilon [K02342; EC 2.7.7.7]
- dnaQ3 (SBI_08161): DNA polymerase III subunit epsilon [K02342; EC 2.7.7.7]
- SBI_02353: primosome assembly protein PriA [K04066; EC 5.6.2.4]

Name of this pathway: Homologous recombination - Streptomyces bingchenggensis
KEGG pathway sbh03440
Class: Genetic Information Processing > Replication and repair
